D-glycero-D-manno-heptose 7-phosphate biosynthesis in Halodesulfovibrio marinisediminis DSM 17456

Class: Carbohydrate biosynthesis. Proteins placed by automatic annotation (unreviewed entries).

Sub-pathway: D-glycero-alpha-D-manno-heptose 7-phosphate and D-glycero-beta-D-manno-heptose 7-phosphate from sedoheptulose 7-phosphate
Step 1 of 1: D-sedoheptulose-7-phosphate isomerase (EC 5.3.1.28). Genes: gmhA (SAMN02745161_2929, A0A1N6ITX6)
  2 D-sedoheptulose 7-phosphate = D-glycero-alpha-D-manno-heptose 7-phosphate + D-glycero-beta-D-manno-heptose 7-phosphate [RHEA:27489]
